# Ribosome biogenesis in eukaryotes - Rhinopithecus bieti (black snub-nosed monkey)
KEGG pathway rbb03008
Organism: Rhinopithecus bieti (black snub-nosed monkey) (Eukaryotes > Animals > Mammals > Primates)
Derived from the reference map by orthology, which does not show that the pathway is active here.
Class: Genetic Information Processing > Translation

Genes:
POP1 (108531715): ribonucleases P/MRP protein subunit POP1 [K01164; EC 3.1.26.5]
CSNK2A2 (108533896): casein kinase II subunit alpha' isoform X1 [K03097; EC 2.7.11.1]
CSNK2A1 (108544543): casein kinase II subunit alpha isoform X1 [K03097; EC 2.7.11.1]
CSNK2B (108520243): casein kinase II subunit beta isoform X1 [K03115]
EIF6 (108538501): eukaryotic translation initiation factor 6 [K03264]
POP5 (108529653): ribonuclease P/MRP protein subunit POP5 isoform X1 [K03537; EC 3.1.26.5]
POP4 (108530607): ribonuclease P protein subunit p29 isoform X1 [K03538; EC 3.1.26.5]
RPP30 (108544920): ribonuclease P protein subunit p30 [K03539; EC 3.1.26.5]
DROSHA (108540389): ribonuclease 3 [K03685; EC 3.1.26.3]
GTPBP4 (108538007): nucleolar GTP-binding protein [K06943]
RIOK1 (108534314): serine\/threonine-protein kinase RIO1 isoform X1 [K07178; EC 2.7.11.1]
RIOK2 (108513266): serine\/threonine-protein kinase RIO2 [K07179; EC 2.7.11.1]
NMD3 (108513299): 60S ribosomal export protein NMD3 [K07562]
RAN (108526883): GTP-binding nuclear protein Ran [K07936]
RCL1 (108514948): RNA 3'-terminal phosphate cyclase-like protein [K11108]
GAR1 (108541024): H/ACA ribonucleoprotein complex subunit 1 [K11128]
NHP2 (108544796): H/ACA ribonucleoprotein complex subunit 2 [K11129]
108517067: H/ACA ribonucleoprotein complex subunit 3 [K11130]
NOP10 (108518790): H/ACA ribonucleoprotein complex subunit 3 [K11130]
DKC1 (108523654): H/ACA ribonucleoprotein complex subunit 4 [K11131; EC 5.4.99.-]
NOB1 (108514500): RNA-binding protein NOB1 [K11883]
XRN1 (108535875): LOW QUALITY PROTEIN: 5'-3' exoribonuclease 1 [K12618; EC 3.1.13.-]
XRN2 (108536432): LOW QUALITY PROTEIN: 5'-3' exoribonuclease 2 [K12619; EC 3.1.13.-]
REXO2 (108536420): oligoribonuclease [K13288; EC 3.1.-.-]
108520077: nuclear RNA export factor 2-like [K14284]
NXF1 (108533563): nuclear RNA export factor 1 [K14284]
108540254: LOW QUALITY PROTEIN: nuclear RNA export factor 2-like [K14284]
NXF3 (108545015): nuclear RNA export factor 3 [K14284]
NXT1 (108520665): NTF2-related export protein 1 [K14285]
XPO1 (108513332): LOW QUALITY PROTEIN: exportin-1 [K14290]
NAT10 (108513816): N-acetyltransferase 10 [K14521; EC 2.3.1.-]
RPP38 (108530969): ribonuclease P protein subunit p38 [K14523; EC 3.1.26.5]
RPP25 (108531484): ribonuclease P protein subunit p25 [K14525; EC 3.1.26.5]
RPP25L (108542162): ribonuclease P protein subunit p25-like protein isoform X1 [K14525; EC 3.1.26.5]
POP7 (108538196): ribonuclease P protein subunit p20 isoform X1 [K14527; EC 3.1.26.5]
RPP40 (108514274): ribonuclease P protein subunit p40 isoform X1 [K14530; EC 3.1.26.5]
EFL1 (108538653): ribosome assembly protein 1 [K14536; EC 3.6.5.-]
GNL2 (108542208): nuclear GTP-binding protein [K14537]
GNL3L (108520407): nuclear GTP-binding protein [K14538]
GNL3 (108522328): nuclear GTP-binding protein [K14538]
LSG1 (108530506): large subunit GTPase 1 [K14539; EC 3.6.1.-]
NOL6 (108542188): U3 small nucleolar RNA-associated protein 22 [K14544]
RRP7A (108543560): ribosomal RNA-processing protein 7 [K14545]
WDR43 (108532750): U3 small nucleolar RNA-associated protein 5 [K14546]
UTP4 (108514510): U3 small nucleolar RNA-associated protein 4 [K14548]
UTP15 (108541182): U3 small nucleolar RNA-associated protein 15 [K14549]
HEATR1 (108522210): U3 small nucleolar RNA-associated protein 10 [K14550]
WDR75 (108524406): NET1-associated nuclear protein 1 (U3 small nucleolar RNA-associated protein 17) [K14552]
UTP18 (108537909): U3 small nucleolar RNA-associated protein 18 [K14553]
WDR36 (108540307): U3 small nucleolar RNA-associated protein 21 [K14554]
TBL3 (108519413): U3 small nucleolar RNA-associated protein 13 [K14555]
WDR3 (108528149): U3 small nucleolar RNA-associated protein 12 [K14556]
UTP6 (108541400): U3 small nucleolar RNA-associated protein 6 [K14557]
PWP2 (108539831): periodic tryptophan protein 2 [K14558]
MPHOSPH10 (108524575): U3 small nucleolar ribonucleoprotein protein MPP10 [K14559]
MPHOSPH10P1 (108531277): U3 small nucleolar ribonucleoprotein protein MPP10 [K14559]
IMP3 (108517008): U3 small nucleolar ribonucleoprotein protein IMP3 [K14560]
108522616: U3 small nucleolar ribonucleoprotein protein IMP4 [K14561]
IMP4 (108524776): U3 small nucleolar ribonucleoprotein protein IMP4 [K14561]
TCOF1 (108532042): Treacher Collins syndrome protein [K14562]
FBLL1 (108513601): rRNA 2'-O-methyltransferase fibrillarin [K14563; EC 2.1.1.-]
FBL (108539068): rRNA 2'-O-methyltransferase fibrillarin [K14563; EC 2.1.1.-]
NOP56 (108529986): nucleolar protein 56 [K14564]
NOP58 (108537196): nucleolar protein 58 [K14565]
FCF1 (108534915): U3 small nucleolar RNA-associated protein 24 [K14566]
UTP14C (108519341): U3 small nucleolar RNA-associated protein 14 [K14567]
UTP14A (108535219): U3 small nucleolar RNA-associated protein 14 [K14567]
EMG1 (108542028): ribosomal RNA small subunit methyltransferase NEP1 [K14568; EC 2.1.1.260]
BMS1 (108513310): ribosome biogenesis protein BMS1 [K14569]
NVL (108528243): ribosome biogenesis ATPase [K14571]
MDN1 (108532641): midasin [K14572]
RBM28 (108544874): nucleolar protein 4 [K14573]
SBDS (108543854): ribosome maturation protein SDO1 [K14574]
AFG2A (108515592): ATPase family gene 2 protein homolog A [K14575]
AK6 (108541172): adenylate kinase isoenzyme 6 [K18532; EC 2.7.4.3]
